Organism: Allium sativum
Source: MapMan bin assignment (PLAZA 5.0)

Genes assigned to this bin (6):
Asa0G01218, Asa0G01506, Asa0G02542, Asa1G00617, Asa4G05720, Asa5G01151

MapMan bin: RNA processing > organelle machinery > pre-mRNA splicing > mitochondrial RNA splicing > group-II intron splicing > maturase (MatR)
Identifier: 16.11.4.2.1.1
Parent bin: RNA processing > organelle machinery > pre-mRNA splicing > mitochondrial RNA splicing > group-II intron splicing
